Pathway: Caffeine metabolism - Fusarium graminearum
KEGG pathway fgr00232
Organism: Fusarium graminearum (Eukaryotes > Fungi > Ascomycetes > Sordariomycetes)
Derived from the reference map by orthology, which does not show that the pathway is active here.
Class: Metabolism > Biosynthesis of other secondary metabolites

Reactions
  1-Methylxanthine => 1-Methyluric acid. 1-Methylxanthine + H2O + Oxygen <=> 1-Methyluric acid + Hydrogen peroxide (R07942, EC 1.17.3.2). Catalysed by xanthine dehydrogenase/oxidase: FGSG_01561.
  1,3,7-Trimethyluric acid => 3,6,8-Trimethylallantoin. 1,3,7-Trimethyluric acid + Oxygen + 2 H2O <=> 3,6,8-Trimethylallantoin + CO2 + Hydrogen peroxide (R07981, EC 1.7.3.3). Catalysed by urate oxidase: FGSG_04126.
  1,7-Dimethylxanthine => 1,7-Dimethyluric acid. 1,7-Dimethylxanthine + Oxygen + H2O <=> 1,7-Dimethyluric acid + Hydrogen peroxide (R07977, EC 1.17.3.2). Catalysed by xanthine dehydrogenase/oxidase: FGSG_01561.
  Theobromine => 3,7-Dimethyluric acid. Theobromine + H2O + Oxygen <=> 3,7-Dimethyluric acid + Hydrogen peroxide (R07978, EC 1.17.3.2). Catalysed by xanthine dehydrogenase/oxidase: FGSG_01561.
  7-Methylxanthine => 7-Methyluric acid. 7-Methylxanthine + Oxygen + H2O <=> 7-Methyluric acid + Hydrogen peroxide (R07979, EC 1.17.3.2). Catalysed by xanthine dehydrogenase/oxidase: FGSG_01561.
